AGORA2 Clostridium sticklandii DSM 519: genome-scale metabolic model of Clostridium sticklandii DSM 519 (version 2.01)
AGORA2 reconstructs the metabolism of human-associated microbes: drafts from KBase/ModelSEED refined with the DEMETER pipeline (Heinken et al. 2023, PMID 36658342).

The model has 1242 reactions, 1096 metabolites and 718 genes. Metabolites by compartment: cytosol 960, extracellular space 136.

Subsystems (reactions, genes):
- Glycerophospholipid metabolism: 161, 17
- Transport, extracellular: 143, 78
- Exchange/demand reaction: 143, 111
- Fatty acid synthesis: 85, 6
- Cell wall biosynthesis: 49, 19
- Nucleotide interconversion: 49, 24
- Valine, leucine, and isoleucine metabolism: 36, 13
- Folate metabolism: 32, 30
- Vitamin B12 metabolism: 29, 28
- Arginine and proline metabolism: 27, 29
- Glycolysis/gluconeogenesis: 24, 21
- Pyrimidine synthesis: 21, 15
- Methionine and cysteine metabolism: 18, 15
- Peptide metabolism: 18, 6
- Glycine, serine, alanine, and threonine metabolism: 18, 22
- NAD metabolism: 18, 18
- Phenylalanine metabolism: 18, 18
- Lysine metabolism: 16, 13
- Histidine metabolism: 16, 17
- Pyruvate metabolism: 15, 18
- Terpenoid backbone biosynthesis: 14, 9
- Pyrimidine catabolism: 14, 12
- Pentose phosphate pathway: 14, 11
- Tryptophan metabolism: 13, 16
- Ubiquinone and other terpenoid-quinone biosynthesis: 13, 0
- Vitamin B2 metabolism: 13, 13
- CoA synthesis: 12, 9
- Aminosugar metabolism: 12, 13
- Thiamine metabolism: 12, 17
- Purine synthesis: 11, 8
- Alanine and aspartate metabolism: 11, 13
- Propanoate metabolism: 10, 8
- Butanoate metabolism: 10, 10
- Reactions with no subsystem: 10, 21
- Citric acid cycle: 10, 14
- Tyrosine metabolism: 8, 9
- Fatty acid oxidation: 8, 4
- Urea cycle: 8, 6
- Starch and sucrose metabolism: 8, 6
- Purine catabolism: 8, 5
- Glutamate metabolism: 7, 7
- Vitamin B6 metabolism: 5, 6
- Heme synthesis: 5, 5
- Inositol phosphate metabolism: 5, 3
- Glyoxylate and dicarboxylate metabolism: 5, 6
- Stickland reaction: 5, 0
- Beta-alanine metabolism: 4, 4
- Nucleotide salvage pathway: 4, 5
- Glutathione metabolism: 4, 8
- Galactose metabolism: 4, 5
- Cholesterol metabolism: 4, 4
- Pentose and glucuronate interconversions: 4, 4
- Fructose and mannose metabolism: 3, 3
- Sulfur metabolism: 3, 10
- Drug metabolism: 2, 2
- Nucleotide sugar metabolism: 2, 2
- tRNA Charging: 2, 2
- Tetrahydrobiopterin metabolism: 2, 2
- Lipopolysaccharide biosynthesis: 2, 2
- Unassigned: 2, 3
- ROS detoxification: 2, 3
- Aminobenzoate degradation: 1, 1
- Biotin metabolism: 1, 3
- Ascorbate and aldarate metabolism: 1, 1
- Miscellaneous: 1, 1
- Taurine and hypotaurine metabolism: 1, 2
- Nitrogen metabolism: 1, 1
- Oxidative phosphorylation: 1, 1
- Lipoate metabolism: 1, 2
- Carbon fixation in photosynthetic organisms: 1, 1
- Selenoamino acid metabolism: 1, 1
- Others: 1, 1

Biomass reaction biomass052: 0.0079397 10-Formyltetrahydrofolate + 0.0079397 2-Demethylmenaquinone 8 + 0.0079397 5-Methyltetrahydrofolate + 0.0079397 acyl carrier protein + 0.0018061 Peptidoglycan polymer (n subunits) + 0.0079397 Adenosylcobalamin + 0.0018061 Anteisoheptadecanoyllipoteichoic acid (n=24), linked, unsubstituted + 0.0018061 Anteisoheptadecanoyllipoteichoic acid (n=24), linked, N-acetyl-D-glucosamine + 0.0018061 Anteisoheptadecanoyllipoteichoic acid (n=24), linked, D-alanine substituted + 0.0018061 Anteisoheptadecanoyllipoteichoic acid (n=24), linked, glucose substituted + 0.26756 L-alanine + 0.0079397 S-Adenosyl-L-methionine + 0.1934 L-arginine + 0.14833 L-asparagine + 0.14833 L-aspartate + 41.2914 ATP + 0.0079397 calcium(2+) + 0.0079397 Chloride + 0.0085871 cardiolipin (tetraoctadecanoyl, n-C18:0) + 0.0085871 cardiolipin (14-methyl-hexadecanoyl, anteiso-C17) + 0.0085871 cardiolipin (15-methyl-hexadecanoyl, iso-C17) + 0.0079397 Coenzyme A + 0.0079397 Co2+ + 0.026124 CTP + 0.0079397 Cu2+ + 0.056954 L-cysteine + 0.017928 dATP + 0.0089503 dCTP + 0.0089503 dGTP + DNA replication + 0.017928 dTTP + 0.0079397 Flavin adenine dinucleotide oxidized + 0.0079397 Fe2+ + 0.0079397 Fe3+ + 0.26101 L-glutamine + 0.26101 L-glutamate + 0.40933 Glycine + 0.0018061 glycerol teichoic acid (n=45), linked, unsubstituted + 0.0018061 glycerol teichoic acid (n=45), linked, D-ala substituted + 0.0018061 glycerol teichoic acid (n=45), linked, glucose substituted + 0.0079397 Reduced glutathione + 0.042403 GTP + 41.257 proton + 0.081948 L-histidine + 0.0018061 Isoheptadecanoyllipoteichoic acid (n=24), linked, unsubstituted + 0.0018061 Isoheptadecanoyllipoteichoic acid (n=24), linked, N-acetyl-D-glucosamine + 0.0018061 Isoheptadecanoyllipoteichoic acid (n=24), linked, D-alanine substituted + 0.0018061 Isoheptadecanoyllipoteichoic acid (n=24), linked, glucose substituted + 0.27043 L-isoleucine + 0.0079397 potassium + 0.34746 L-leucine + 0.3237 L-lysine + 0.1135 L-methionine + 0.0079397 magnesium + 0.0079397 Mn2+ + 0.0079397 Menaquinone 8 + 0.0079397 Nicotinamide adenine dinucleotide + 0.0079397 Nicotinamide adenine dinucleotide phosphate + 0.0085871 phosphatidylethanolamine (dioctadecanoyl, n-C18:0) + 0.0085871 Phosphatidylethanolamine (14-methyl-hexadecanoyl, anteiso-C17) + 0.0085871 Phosphatidylethanolamine (15-methyl-hexadecanoyl, iso-C17) + 0.0085871 Phosphatidylglycerol (dioctadecanoyl, n-C18:0) + 0.0085871 Phosphatidylglycerol (14-methyl-hexadecanoyl, anteiso-C17) + 0.0085871 Phosphatidylglycerol (15-methyl-hexadecanoyl, iso-C17) + 0.17619 L-phenylalanine + 0.0079397 Protoheme + 0.16103 L-proline + Protein biosynthesis + 0.0079397 Putrescine + 0.0079397 Pyridoxal 5-phosphate + 0.0079397 Ubiquinone-8 + 0.0079397 Riboflavin + RNA transcription + 0.21675 L-serine + 0.0079397 Siroheme + 0.0079397 sulfate + 0.0079397 Spermidine + 0.0018061 Stearoyllipoteichoic acid (n=24), linked, unsubstituted + 0.0018061 Stearoyllipoteichoic acid (n=24), linked, N-acetyl-D-glucosamine + 0.0018061 Stearoyllipoteichoic acid (n=24), linked, D-alanine substituted + 0.0018061 Stearoyllipoteichoic acid (n=24), linked, glucose substituted + 0.0018061 minor teichoic acid (acetylgalactosamine glucose phosphate, n=30) + 0.0079397 5,6,7,8-Tetrahydrofolate + 0.0079397 Thiamine diphosphate + 0.18684 L-threonine + 0.054496 L-tryptophan + 0.11104 L-tyrosine + 0.0018061 Undecaprenyl diphosphate + 0.001806 UDP-D-glucuronate + 0.028225 UTP + 0.30772 L-valine + 0.0079397 Zinc => 0.0072242 Peptidoglycan polymer (n-1 subunits) + 41.257 ADP + 0.0079397 apoprotein + Produced biomass + 0.0079397 Cobinamide + 0.0079397 5,6-Dimethylbenzimidazole + 45.354 Water + 41.2491 hydrogenphosphate + 0.1849 Diphosphate